A KEGG organism pathway
Organism: Spinacia oleracea (spinach) (Eukaryotes > Plants > Eudicots > Goosefoot family)
Genes are placed on KEGG's reference pathway by orthology. The organism may not use every step.

## Reactions
- L-Selenocysteine => L-Alanine + Hydrogen selenide. L-Selenocysteine + Reduced acceptor <=> Hydrogen selenide + L-Alanine + Acceptor (R03599, EC 4.4.1.16). Catalysed by cysteine desulfurase / selenocysteine lyase: 110802807.
- Selenate => Adenylyl selenate. ATP + Selenate <=> Diphosphate + Adenylyl selenate (R04929, EC 2.7.7.4). Catalysed by 3'-phosphoadenosine 5'-phosphosulfate synthase: 110796468, 110798247.
- L-Selenocystathionine => Selenohomocysteine. L-Selenocystathionine + H2O <=> Selenohomocysteine + Ammonia + Pyruvate (R04941, EC 4.4.1.13). Catalysed by cysteine-S-conjugate beta-lyase: 110793797.
- Selenohomocysteine => L-Selenomethionine. Selenohomocysteine + 5-Methyltetrahydropteroyltri-L-glutamate <=> L-Selenomethionine + Tetrahydropteroyltri-L-glutamate (R09365, EC 2.1.1.14). Catalysed by 5-methyltetrahydropteroyltriglutamate--homocysteine methyltransferase: 110776645, 110785336.
- L-Selenomethionine => Methaneselenol. L-Selenomethionine + H2O <=> Methaneselenol + Ammonia + 2-Oxobutanoate (R04770, EC 4.4.1.11). Catalysed by methionine-gamma-lyase: 110796239.
- L-Selenomethionine <=> Se-Methylselenomethionine. S-Adenosyl-L-methionine + L-Selenomethionine <=> S-Adenosyl-L-homocysteine + Se-Methylselenomethionine (R04772, EC 2.1.1.12). Catalysed by methionine S-methyltransferase: 110803107.
- L-Selenomethionine => Selenomethionyl-tRNA(Met). ATP + L-Selenomethionine + tRNA(Met) <=> AMP + Diphosphate + Selenomethionyl-tRNA(Met) (R04773, EC 6.1.1.10). Catalysed by methionyl-tRNA synthetase: 110789801, 110802409, 110804431, 110805005.
- Selenite => Hydrogen selenide. Hydrogen selenide + 3 NADP+ + 3 H2O <=> Selenite + 3 NADPH + 5 H+ (R03596, EC 1.8.1.9). Catalysed by thioredoxin reductase (NADPH): 110779291, 110806050.
- Methylselenic acid => Methaneselenol. 2 NADPH + 2 H+ + Methylselenic acid <=> 2 NADP+ + 2 H2O + Methaneselenol (R09372, EC 1.8.1.9). Catalysed by thioredoxin reductase (NADPH): 110779291, 110806050.

## Compounds on the reference map, across all species
Protein; L-Alanine; Hydrogen selenide; Dimethyl selenide; Selenophosphoric acid; L-Selenomethionine; Selenomethionyl-tRNA(Met); Selenite; Adenylyl selenate; L-Selenocysteine; Se-Methyl-L-selenocysteine; Se-Methylselenomethionine; gamma-Glutamyl-Se-methylselenocysteine; Selenate; Selenohomocysteine; L-Selenocystathionine; Methaneselenol; L-Seryl-tRNA(Sec); L-Selenocysteinyl-tRNA(Sec); O-Phosphoseryl-tRNA(Sec); Selenodiglutathione; Glutathioselenol; Trimethylselenonium; 1-Methylseleno-N-acetyl-D-galactosamine; Methylselenic acid; Methylselenopyruvate; Methylselenocysteine Se-oxide

Name of this pathway: Selenocompound metabolism - Spinacia oleracea (spinach)
KEGG pathway soe00450
Class: Metabolism > Metabolism of other amino acids
